Organism: Rhodoferax fermentans. Proteins placed by automatic annotation (unreviewed entries).

Sub-pathway: dTMP from thymine
Step 1 of 2: thymidine phosphorylase (EC 2.4.2.4); pyrimidine-nucleoside phosphorylase (EC 2.4.2.2). Genes: deoA (RF819_09825, A0A1T1AS89)
  thymidine + phosphate = 2-deoxy-alpha-D-ribose 1-phosphate + thymine [RHEA:16037]

Pathway: dTMP biosynthesis via salvage pathway (pyrimidine metabolism) in Rhodoferax fermentans.
